UMP biosynthesis via de novo pathway in Mesosutterella multiformis

Class: Pyrimidine metabolism. Proteins placed by automatic annotation (unreviewed entries).

Sub-pathway: (S)-dihydroorotate from bicarbonate
Step 1 of 3: carbamoyl-phosphate synthase (glutamine-hydrolyzing) (EC 6.3.5.5); glutaminase (EC 3.5.1.2). Genes: carA (MESMUL_00760, A0A388S8Y3)
  hydrogencarbonate + L-glutamine + 2 ATP + H2O = carbamoyl phosphate + L-glutamate + 2 ADP + phosphate + 2 H(+) [RHEA:18633]
  L-glutamine + H2O = L-glutamate + NH4(+) [RHEA:15889]
Step 1 of 3: carbamoyl-phosphate synthase (glutamine-hydrolyzing) (EC 6.3.5.5); carbamoyl-phosphate synthase (ammonia) (EC 6.3.4.16). Genes: carB (MESMUL_00750, A0A388SB68)
  hydrogencarbonate + L-glutamine + 2 ATP + H2O = carbamoyl phosphate + L-glutamate + 2 ADP + phosphate + 2 H(+) [RHEA:18633]
  hydrogencarbonate + NH4(+) + 2 ATP = carbamoyl phosphate + 2 ADP + phosphate + 2 H(+) [RHEA:18029]

Sub-pathway: orotate from (S)-dihydroorotate (quinone route)
Step 1 of 1: dihydroorotate dehydrogenase (quinone) (EC 1.3.5.2). Genes: pyrD (MESMUL_09450, A0A388SDR6)
  (S)-dihydroorotate + a quinone = orotate + a quinol [RHEA:30187]

Sub-pathway: UMP from orotate
Step 1 of 2: orotate phosphoribosyltransferase (EC 2.4.2.10). Genes: pyrE_1 (MESMUL_06460, A0A388SAF2), pyrE_2 (MESMUL_11900, A0A401LMZ8)
  orotidine 5'-phosphate + diphosphate = orotate + 5-phospho-alpha-D-ribose 1-diphosphate [RHEA:10380]
Step 2 of 2: orotidine-5'-phosphate decarboxylase (EC 4.1.1.23). Genes: pyrF (MESMUL_04470, A0A388SBT1)
  orotidine 5'-phosphate + H(+) = UMP + CO2 [RHEA:11596]
